Cellular respiration > oxidative phosphorylation > cytochrome c > CCM cytochrome c maturation system (system I)
Trifolium pratense, MapMan bin assignment (PLAZA 5.0)

Identifier: 2.4.4.2
Parent bin: Cellular respiration > oxidative phosphorylation > cytochrome c
Child terms with annotated genes: Cellular respiration > oxidative phosphorylation > cytochrome c > CCM cytochrome c maturation system (system I) > CcmABC complex (3); Cellular respiration > oxidative phosphorylation > cytochrome c > CCM cytochrome c maturation system (system I) > heme chaperone (CcmE) (1); Cellular respiration > oxidative phosphorylation > cytochrome c > CCM cytochrome c maturation system (system I) > apocytochrome-heme assembly complex (5)

Cellular respiration > oxidative phosphorylation > cytochrome c > CCM cytochrome c maturation system (system I) > CcmABC complex (3):
TPR.G39619, TPR.G21718, TPR.G39220

Cellular respiration > oxidative phosphorylation > cytochrome c > CCM cytochrome c maturation system (system I) > heme chaperone (CcmE) (1):
TPR.G35025

Cellular respiration > oxidative phosphorylation > cytochrome c > CCM cytochrome c maturation system (system I) > apocytochrome-heme assembly complex (5):
- TPR.G13188
- TPR.G13784
- TPR.G19588
- TPR.G22134
- TPR.G885
